A KEGG organism pathway
Organism: Acinetobacter baylyi (Prokaryotes > Bacteria > other Gammaproteobacteria > Acinetobacter)
Genes are placed on KEGG's reference pathway by orthology. The organism may not use every step.

Genes:
- ligA (ACIAD0848): DNA ligase (NAD+) [K01972; EC 6.5.1.2]
- polA (ACIAD3030): DNA polymerase I [K02335; EC 2.7.7.7]
- ACIAD0495: ATP-dependent DNA helicase UvrD/PcrA/SRS2 [K03657; EC 5.6.2.4]
- uvrA (ACIAD3455): excinuclease ABC subunit A [K03701]
- uvrB (ACIAD2569): excinuclease ABC subunit B [K03702]
- uvrC (ACIAD0340): excinuclease ABC subunit C [K03703]
- mfd (ACIAD1395): transcription-repair coupling factor (superfamily II helicase) [K03723; EC 5.6.2.4]

The pathway described above: Nucleotide excision repair - Acinetobacter baylyi
KEGG pathway aci03420
Class: Genetic Information Processing > Replication and repair
